Pathway: Glycosphingolipid biosynthesis - lacto and neolacto series - Pistacia vera (pistachio)
KEGG pathway pvy00601
Organism: Pistacia vera (pistachio) (Eukaryotes > Plants > Eudicots > Sumac family)
Derived from the reference map by orthology, which does not show that the pathway is active here.
Class: Metabolism > Glycan biosynthesis and metabolism

Reactions
* Paragloboside => IV4Gala-nLc4-Cer. UDP-D-galactose + Paragloboside <=> UDP + IV4Gala-nLc4-Cer (R11375, EC 2.4.1.228). Catalysed by lactosylceramide 4-alpha-galactosyltransferase: 116108748, 116119642, 116119668, 116133248, 116133751, 116133752.
